TCA cycle in Pseudolysobacter antarcticus AQ6-296

Genome GCF_004168365.1 (Gammaproteobacteria); 13 of 16 orthologous groups present.

- GltA, Citrate synthase (COG0372; EC 2.3.3.16): ELE36_RS14760 (WP_129834587.1, 384 aa), ELE36_RS17430 (WP_129835553.1, 430 aa)
  oxaloacetate + acetyl-CoA + H2O = citrate + CoA + H(+)
- AcnA, Aconitase A (COG1048; EC 4.2.1.3): ELE36_RS09175 (WP_129832777.1, 921 aa)
  citrate = D-threo-isocitrate
- Icd, Isocitrate dehydrogenase (COG0538; EC 1.1.1.42): ELE36_RS19130 (WP_129836159.1, 432 aa)
  D-threo-isocitrate + NADP(+) = 2-oxoglutarate + CO2 + NADPH
- LeuB, Isocitrate dehydrogenase (COG0473; EC 1.1.1.42): ELE36_RS11510 (WP_129833422.1, 342 aa), ELE36_RS19775 (WP_129836369.1, 348 aa)
  D-threo-isocitrate + NADP(+) = 2-oxoglutarate + CO2 + NADPH
- SucA, 2-oxoglutarate dehydrogenase complex, dehydrogenase (E1) component (COG0567; EC 1.2.4.2): ELE36_RS08915 (WP_129832735.1, 950 aa)
  N(6)-[(R)-lipoyl]-L-lysyl-[protein] + 2-oxoglutarate + H(+) = N(6)-[(R)-S(8)-succinyldihydrolipoyl]-L-lysyl-[protein] + CO2
- SucD, Succinyl-CoA synthetase, alpha subunit (COG0074; EC 6.2.1.5): ELE36_RS03910 (WP_129831849.1, 289 aa)
  succinate + ATP + CoA = succinyl-CoA + ADP + phosphate
- SucC, Succinyl-CoA synthetase, beta subunit (COG0045; EC 6.2.1.5): ELE36_RS03905 (WP_129831848.1, 386 aa)
  succinate + ATP + CoA = succinyl-CoA + ADP + phosphate
- SdhA, Succinate dehydrogenase, flavoprotein subunit (COG1053; EC 1.3.5.1): ELE36_RS08390 (WP_129832643.1, 595 aa)
  a quinone + succinate = fumarate + a quinol
- SdhB/FrdB, Succinate dehydrogenase, Fe-S protein subunit (COG0479; EC 1.3.5.1): ELE36_RS08395 (WP_129832644.1, 261 aa)
  a quinone + succinate = fumarate + a quinol
- TtdA, Fumarate hydratase class I, N-terminal domain (COG1951; EC 4.2.1.2): ELE36_RS10030 (WP_129832932.1, 509 aa)
  (S)-malate = fumarate + H2O
- FumA, Fumarate hydratase class I, C-terminal domain (COG1838; EC 4.2.1.2): ELE36_RS10030 (WP_129832932.1, 509 aa)
  (S)-malate = fumarate + H2O
- FumC, Fumarase hydratase, class II (COG0114; EC 4.2.1.2): ELE36_RS08935 (WP_277987075.1, 474 aa)
  (S)-malate = fumarate + H2O
- Mdh, Malate dehydrogenase (COG0039; EC 1.1.1.37): ELE36_RS14810 (WP_129834607.1, 327 aa)
  (S)-malate + NAD(+) = oxaloacetate + NADH + H(+)
Not found in this genome: AcnB (COG1049), IcdM (COG2838), AllD (COG2055)
